ITGB2
Organism: Callithrix jacchus

Receptors in cell-cell communication lists:
AGER: listed by ConnectomeDB2025; inferred from the human pair; PMID 14623906
CD209: listed by ConnectomeDB2025; inferred from the human pair; PMID 16246332
ICAM1: listed by ConnectomeDB2025; inferred from the human pair; PMID 1980124